Organism: Oryzias latipes. Proteins placed by automatic annotation (unreviewed entries).

Sub-pathway: L-arginine from L-ornithine and carbamoyl phosphate
Step 2 of 3: argininosuccinate synthase (EC 6.3.4.5). Genes: ass1 (H2LS29)
  L-citrulline + L-aspartate + ATP = 2-(N(omega)-L-arginino)succinate + AMP + diphosphate + H(+) [RHEA:10932]

Pathway: L-arginine biosynthesis (amino-acid biosynthesis) in Oryzias latipes.
